Organism: Allosaccharopolyspora coralli E2A, genome GCF_009664835.1 (Actinomycetota); 2 of 6 orthologous groups of one pathway present.

- PckG, Phosphoenolpyruvate carboxykinase, GTP-dependent (COG1274; EC 4.1.1.32): GIY23_RS22120 (WP_154078409.1, 606 aa)
- SuhB, Archaeal fructose-1,6-bisphosphatase (COG0483; EC 3.1.3.11): GIY23_RS08080 (WP_154076081.1, 264 aa), GIY23_RS11130 (WP_154076581.1, 260 aa), GIY23_RS18965 (WP_154077898.1, 260 aa), GIY23_RS20815 (WP_154078208.1, 293 aa)
Not found in this genome: PpsA (COG0574), PckA (COG1866), Fbp (COG0158), FbpC (COG3855)

Pathway or system: Gluconeogenesis.
